Cell cycle organisation > DNA replication > telomere replication > telomeric dsDNA-binding protein
Zoysia japonica ssp. nagirizaki, MapMan bin assignment (PLAZA 5.0)

Identifier: 13.2.5.3
Parent bin: Cell cycle organisation > DNA replication > telomere replication

Genes assigned to this bin (4):
Zjn_sc00066.1.g02980.1.am.mkhc, Zjn_sc00051.1.g00880.1.sm.mkhc, Zjn_sc00002.1.g06380.1.sm.mkhc, Zjn_sc00003.1.g04960.1.am.mkhc
